Organism: Oryza nivara

Inferred computationally, by protein orthology, from the curated rice pathway; names of forms and residue numbers follow that pathway's proteins.

Steps in order:

Step 1: Adenosylmethionine decarboxylase
Reaction: AdoMet => CO2 + dc-AdoMet
Compartment: cytosol
Catalysed by: adenosylmethionine decarboxylase, adenosylmethionine decarboxylase activity (EC 4.1.1.50)
Where:
  AdoMet = S-adenosyl-L-methionine zwitterion
  dc-AdoMet = S-adenosylmethioninaminium
  adenosylmethionine decarboxylase = any of ONIVA02G26600, ONIVA04G15830
Next: step 2
Leads on, in another pathway, to: Spermine synthase

Step 2: Spermidine synthase
Reaction: Putrescine + dc-AdoMet => MTAD + SPM
Compartment: cytosol
Catalysed by: spermidine synthase, spermidine synthase activity (EC 2.5.1.16)
Where:
  Putrescine = 1,4-butanediammonium
  MTAD = 5'-S-methyl-5'-thioadenosine
  SPM = spermidine(3+)
  spermidine synthase = any of ONIVA06G20340, ONIVA07G09490
Follows, from another pathway: N-carbamoylputrescine amidase

Genes (4): ONIVA02G26600, ONIVA04G15830, ONIVA06G20340, ONIVA07G09490

These steps make up the pathway: Spermidine biosynthesis
Plant Reactome R-ONI-1119343; GO: spermidine biosynthetic process (GO:0008295)

Parent pathway: Amine and polyamine biosynthesis